Glyoxylate cycle in Aestuariivirga litoralis

Class: Carbohydrate metabolism. Proteins placed by automatic annotation (unreviewed entries).

Sub-pathway: (S)-malate from isocitrate
Step 2 of 2: malate synthase (EC 2.3.3.9). Genes: glcB (DK847_05775, A0A2W2ARH3)
  glyoxylate + acetyl-CoA + H2O = (S)-malate + CoA + H(+) [RHEA:18181]
